Succinyl-CoA degradation in Oryzias latipes

Class: Ketone metabolism. Proteins placed by automatic annotation (unreviewed entries).

Sub-pathway: acetoacetyl-CoA from succinyl-CoA
Step 1 of 1: 3-oxoacid CoA-transferase (EC 2.8.3.5). Genes: oxct1a (H2LGX0)
  a 3-oxo acid + succinyl-CoA = a 3-oxoacyl-CoA + succinate [RHEA:24564]
  acetoacetate + succinyl-CoA = acetoacetyl-CoA + succinate [RHEA:25480]
